Gluconeogenesis in Geobacillus subterraneus

Class: Carbohydrate biosynthesis. Proteins placed by automatic annotation (unreviewed entries).

Member: glucose-6-phosphate isomerase (EC 5.3.1.9). Genes: pgi (GsuE55_22030, A0A679FN43)
  alpha-D-glucose 6-phosphate = beta-D-fructose 6-phosphate [RHEA:11816]
Member: triose-phosphate isomerase (EC 5.3.1.1). Genes: tpiA (GsuE55_23880, A0A679FSG0)
  D-glyceraldehyde 3-phosphate = dihydroxyacetone phosphate [RHEA:18585]
Member: phosphoenolpyruvate carboxykinase (ATP) (EC 4.1.1.49). Genes: pckA (GsuE55_00110, A0A679FGI0)
  oxaloacetate + ATP = phosphoenolpyruvate + ADP + CO2 [RHEA:18617]
Member: L-serine ammonia-lyase (EC 4.3.1.17). Genes: sdaAB (GsuE55_15590, A0A679FSL2)
  L-serine = pyruvate + NH4(+) [RHEA:19169]
